Organism: Homo sapiens
Evidence: text mining, prediction, high-throughput screens or automatic expansion of pathway diagrams; not curated as such by hand

Text-mined or predicted regulation:
- E2F4 (Transcription factor E2F4) regulates transcription of [this gene product] [HTRIdb, PAZAR, DoRothEA confidence D; PMID 17531812]
- EMX2 (Homeobox protein EMX2) induces transcription of [this gene product] [ExTRI; PMID 17509151]
- Transcription factors without a cited paper, each regulates transcription of [this gene product]: CTCF, EGR1, FOS, FOXA1, HNF4A, MITF, PRDM14, SOX2, TFAP2C, ZNF263 [PAZAR, DoRothEA confidence D]; CTCFL, LEF1, NANOG, PAX6, PCGF2, POU5F1, SMAD4, SNAPC4, TCF7L2 [ReMap, DoRothEA confidence D]; TCF4 [ENCODE-proximal]

Intercellular roles and location: intracellular

Target: SP8
Identifier: Q8IXZ3
Protein name: Transcription factor Sp8